A KEGG organism pathway
Organism: Mizuhopecten yessoensis (Yesso scallop) (Eukaryotes > Animals > other Protostomes > Mollusks)
The steps and any description are KEGG's general ones. This genome's genes are matched to them by orthology.

Reaction sequence 1:
1) [Protein]-L-serine => (Xyl)1 (Ser)1. UDP-D-xylose + [Protein]-L-serine <=> UDP + G00154 (R05925, EC 2.4.2.26). Catalysed by protein xylosyltransferase: 110449879.
2) (Xyl)1 (Ser)1 => (Gal)1 (Xyl)1 (Ser)1. UDP-D-galactose + G00154 <=> UDP + G00155 (R05926, EC 2.4.1.133). Catalysed by xylosylprotein 4-beta-galactosyltransferase: 110462331, 110455947, 110455951, 110462968.
3) (Gal)1 (Xyl)1 (Ser)1 => (Gal)2 (Xyl)1 (Ser)1. UDP-D-galactose + G00155 <=> UDP + G00156 (R05927, EC 2.4.1.134). Catalysed by galactosylxylosylprotein 3-beta-galactosyltransferase: 110450118.
4) (Gal)2 (Xyl)1 (Ser)1 => (Gal)2 (GlcA)1 (Xyl)1 (Ser)1. UDP-D-glucuronate + G00156 <=> UDP + G00157 (R05928, EC 2.4.1.135). Catalysed by galactosylgalactosylxylosylprotein 3-beta-glucuronosyltransferase 3: 110466531.

Reaction sequence 2:
1) (Gal)2 (GlcA)1 (Xyl)1 (Ser)1 => (Gal)2 (GlcA)1 (GlcNAc)1 (Xyl)1 (Ser)1. UDP-N-acetyl-D-glucosamine + G00157 <=> UDP + G00162 (R05930, EC 2.4.1.223). Catalysed by alpha-1,4-N-acetylglucosaminyltransferase EXTL3: 110442614.
2) (Gal)2 (GlcA)1 (GlcNAc)1 (Xyl)1 (Ser)1 => (Gal)2 (GlcA)2 (GlcNAc)1 (Xyl)1 (Ser)1. UDP-D-glucuronate + G00162 <=> UDP + G00163 (R05935, EC 2.4.1.225). Catalysed by glucuronyl/N-acetylglucosaminyl transferase EXT1: 110443488; glucuronyl/N-acetylglucosaminyl transferase EXT2: 110451580.
3) (Gal)2 (GlcA)2 (GlcNAc)1 (Xyl)1 (Ser)1 => (Gal)2 (GlcA)2 (GlcNAc)2 (Xyl)1 (Ser)1. UDP-N-acetyl-D-glucosamine + G00163 <=> UDP + G00164 (R05936, EC 2.4.1.224). Catalysed by alpha-1,4-N-acetylglucosaminyltransferase EXTL3: 110442614.

Further reactions:
- G00164 + UDP-D-glucuronate <=> G00165 + UDP (R10138, EC 2.4.1.225). Catalysed by glucuronyl/N-acetylglucosaminyl transferase EXT1: 110443488; glucuronyl/N-acetylglucosaminyl transferase EXT2: 110451580.
- G00165 + UDP-N-acetyl-D-glucosamine <=> G13062 + UDP (R10139, EC 2.4.1.224). Catalysed by glucuronyl/N-acetylglucosaminyl transferase EXT1: 110443488; glucuronyl/N-acetylglucosaminyl transferase EXT2: 110451580.

Other genes on the map:
- 110448531: bifunctional heparan sulfate N-deacetylase/N-sulfotransferase-like [K02577; EC 3.5.1.-, 2.8.2.8]
- 110455274: D-glucuronyl C5-epimerase-like [K01793; EC 5.1.3.17]
- 110457865: heparan sulfate 2-O-sulfotransferase 1-like [K02513; EC 2.8.2.-]
- 110465485: heparan sulfate glucosamine 3-O-sulfotransferase 1-like [K01024; EC 2.8.2.23]
- 110451904: heparan sulfate glucosamine 3-O-sulfotransferase 1-like [K01024; EC 2.8.2.23]
- 110443208: heparan sulfate glucosamine 3-O-sulfotransferase 6-like [K07809; EC 2.8.2.30]
- 110443305: heparan sulfate glucosamine 3-O-sulfotransferase 6-like [K07809; EC 2.8.2.30]
- 110465483: heparan sulfate glucosamine 3-O-sulfotransferase 5-like [K08104; EC 2.8.2.23]
- 110466577: heparan sulfate glucosamine 3-O-sulfotransferase 1-like [K08104; EC 2.8.2.23]
- 110451901: heparan sulfate glucosamine 3-O-sulfotransferase 1-like [K08104; EC 2.8.2.23]

The pathway described above: Glycosaminoglycan biosynthesis - heparan sulfate / heparin - Mizuhopecten yessoensis (Yesso scallop)
KEGG pathway myi00534
Class: Metabolism > Glycan biosynthesis and metabolism

Modules complete in this genome:
- Glycosaminoglycan biosynthesis, linkage tetrasaccharide (M00057)
- Glycosaminoglycan biosynthesis, heparan sulfate backbone (M00059)
